Wybutosine-tRNA(Phe) biosynthesis in Prolemur simus

Class: tRNA modification. Proteins placed by automatic annotation (unreviewed entries).

Member: tRNA 4-demethylwyosine synthase (AdoMet-dependent) (EC 4.1.3.44). Genes: ENSPSMG00000005303.1 (A0A8C8YQ80)
  N(1)-methylguanosine(37) in tRNA(Phe) + pyruvate + S-adenosyl-L-methionine = 4-demethylwyosine(37) in tRNA(Phe) + 5'-deoxyadenosine + L-methionine + CO2 + H2O [RHEA:36347]
Member: tRNA(Phe) 7-[(3-amino-3-carboxypropyl)-4-demethylwyosine(37)-N(4)]-methyltransferase (EC 2.1.1.282). Genes: TYW3 (A0A8C8ZWQ5)
  4-demethyl-7-[(3S)-3-amino-3-carboxypropyl]wyosine(37) in tRNA(Phe) + S-adenosyl-L-methionine = 7-[(3S)-3-amino-3-carboxypropyl]wyosine(37) in tRNA(Phe) + S-adenosyl-L-homocysteine + H(+) [RHEA:36635]
